Organism: Trochodendron aralioides
Source: MapMan bin assignment (PLAZA 5.0)

Nuclease (1):
TAR636G3078

Exoribonuclease (2):
TAR625G1417, TAR381G0010

MapMan bin: RNA processing > RNA surveillance > non-canonical RNA decapping and decay
Identifier: 16.4.3
Parent bin: RNA processing > RNA surveillance
Child terms with annotated genes: RNA processing > RNA surveillance > non-canonical RNA decapping and decay > decapping nuclease (DXO1) (1); RNA processing > RNA surveillance > non-canonical RNA decapping and decay > exoribonuclease (RAT1/XRN2) (2)
